Organism: Lupinus albus
Source: MapMan bin assignment (PLAZA 5.0)

Genes assigned to this bin (2):
- Lalb_Chr03g0025291
- Lalb_Chr19g0139021

MapMan bin: Nucleotide metabolism > purines > ribonucleotide (RN) anabolism > phosphoribosyldiphosphate 5-amidotransferase
Identifier: 6.1.1.1
Parent bin: Nucleotide metabolism > purines > ribonucleotide (RN) anabolism
